XMP biosynthesis via de novo pathway in Adhaeribacter arboris

Class: Purine metabolism. Proteins placed by automatic annotation (unreviewed entries).

Sub-pathway: XMP from IMP
Step 1 of 1: IMP dehydrogenase (EC 1.1.1.205). Genes: guaB (AHMF7605_12830, A0A2T2YFQ0)
  IMP + NAD(+) + H2O = XMP + NADH + H(+) [RHEA:11708]
